# Glutathione metabolism - Vibrio campbellii ATCC BAA-1116
KEGG pathway vca00480
Organism: Vibrio campbellii ATCC BAA-1116 (Prokaryotes > Bacteria > other Gammaproteobacteria > Vibrio)
Derived from the reference map by orthology, which does not show that the pathway is active here.
Class: Metabolism > Metabolism of other amino acids

Reactions:
5-Oxoproline => L-Glutamate. ATP + 5-Oxoproline + 2 H2O <=> ADP + Orthophosphate + L-Glutamate (R00251, EC 3.5.2.9). Catalysed by 5-oxoprolinase (ATP-hydrolysing) subunit A: M892_22720; 5-oxoprolinase (ATP-hydrolysing) subunit C: M892_22710.
Glutathione => Cys-Gly + L-Glutamate. Glutathione + H2O <=> Cys-Gly + L-Glutamate (R00494, EC 3.4.19.13). Catalysed by gamma-glutamyltranspeptidase / glutathione hydrolase: M892_10980.
Glutathione + L-Amino acid => (5-L-Glutamyl)-L-amino acid + Cys-Gly. Glutathione + L-Amino acid <=> Cys-Gly + (5-L-Glutamyl)-L-amino acid (R01262, EC 2.3.2.2). Catalysed by gamma-glutamyltranspeptidase / glutathione hydrolase: M892_10980.
R-S-Glutathione => R-S-Cysteinylglycine + L-Glutamate. R-S-Glutathione + H2O <=> R-S-Cysteinylglycine + L-Glutamate (R03916, EC 2.3.2.2). Catalysed by gamma-glutamyltranspeptidase / glutathione hydrolase: M892_10980.

Modules complete in this genome:
Glutathione biosynthesis, glutamate => glutathione (M00118)
